5-phospho-alpha-D-ribose 1-diphosphate biosynthesis in Roseivivax halotolerans

Class: Metabolic intermediate biosynthesis. Proteins placed by automatic annotation (unreviewed entries).

Sub-pathway: 5-phospho-alpha-D-ribose 1-diphosphate from D-ribose 5-phosphate (route I)
Step 1 of 1: ribose-phosphate diphosphokinase (EC 2.7.6.1). Genes: prs (SAMN05421853_106141, A0A1I5YPD9)
  D-ribose 5-phosphate + ATP = 5-phospho-alpha-D-ribose 1-diphosphate + AMP + H(+) [RHEA:15609]

Sub-pathway: 5-phospho-alpha-D-ribose 1-diphosphate from D-ribose 5-phosphate (route II)
Step 3 of 3: ribose 1,5-bisphosphate phosphokinase (EC 2.7.4.23). Genes: phnN (SAMN05421853_103274, A0A1I5XB55)
  alpha-D-ribose 1,5-bisphosphate + ATP = 5-phospho-alpha-D-ribose 1-diphosphate + ADP [RHEA:20109]

Not placed at a step:
Member: phosphopentomutase (EC 5.4.2.7). Genes: deoB (SAMN05421853_102332, A0A1I5WG65)
  2-deoxy-alpha-D-ribose 1-phosphate = 2-deoxy-D-ribose 5-phosphate [RHEA:27658]
  alpha-D-ribose 1-phosphate = D-ribose 5-phosphate [RHEA:18793]
